TRNA-queuosine biosynthesis in Streptococcus ferus

Class: tRNA modification. Proteins placed by automatic annotation (unreviewed entries).

Member: tRNA-guanosine(34) preQ1 transglycosylase (EC 2.4.2.29). Genes: tgt (NCTC12278_01767, A0A2X3VP23)
  7-aminomethyl-7-carbaguanine + guanosine(34) in tRNA = 7-aminomethyl-7-carbaguanosine(34) in tRNA + guanine [RHEA:24104]
Member: S-adenosylmethionine:tRNA ribosyltransferase-isomerase (EC 2.4.99.17). Genes: queA (NCTC12278_00585, A0A2X3XZE1)
  7-aminomethyl-7-carbaguanosine(34) in tRNA + S-adenosyl-L-methionine = epoxyqueuosine(34) in tRNA + adenine + L-methionine + 2 H(+) [RHEA:32155]
